Glutathione metabolism - Empedobacter falsenii
KEGG pathway efal00480
Organism: Empedobacter falsenii (Prokaryotes > Bacteria > Bacteroidota > Empedobacter)
Genes are placed on KEGG's reference pathway by orthology. The organism may not use every step.
Only part of this genome's gene assignments is listed here.
Class: Metabolism > Metabolism of other amino acids

Reactions:
  gamma-L-Glutamyl-L-cysteine => Glutathione. ATP + gamma-L-Glutamyl-L-cysteine + Glycine <=> ADP + Orthophosphate + Glutathione (R00497, EC 6.3.2.3). Catalysed by glutathione synthase: gshB (FH779_15725).
  Glutathione => Glutathione disulfide. Hydrogen peroxide + 2 Glutathione <=> Glutathione disulfide + 2 H2O (R00274, EC 1.11.1.9). Catalysed by glutathione peroxidase: FH779_11365.
  Glutathione => Cys-Gly + L-Glutamate. Glutathione + H2O <=> Cys-Gly + L-Glutamate (R00494, EC 3.4.19.13). Catalysed by gamma-glutamyltranspeptidase / glutathione hydrolase: ggt (FH779_15105).
  Cys-Gly => Glycine + L-Cysteine. Cys-Gly + H2O <=> L-Cysteine + Glycine (R00899, EC 3.4.11.2). Catalysed by aminopeptidase N: FH779_14525.
  Glutathione + L-Amino acid => (5-L-Glutamyl)-L-amino acid + Cys-Gly. Glutathione + L-Amino acid <=> Cys-Gly + (5-L-Glutamyl)-L-amino acid (R01262, EC 2.3.2.2). Catalysed by gamma-glutamyltranspeptidase / glutathione hydrolase: ggt.
  R-S-Glutathione => R-S-Cysteinylglycine + L-Glutamate. R-S-Glutathione + H2O <=> R-S-Cysteinylglycine + L-Glutamate (R03916, EC 2.3.2.2). Catalysed by gamma-glutamyltranspeptidase / glutathione hydrolase: ggt.
  R-S-Cysteinylglycine => S-Substituted L-cysteine + Glycine. R-S-Cysteinylglycine + H2O <=> S-Substituted L-cysteine + Glycine (R04951, EC 3.4.11.2). Catalysed by aminopeptidase N: FH779_14525.
  NADP+ => NADPH. Isocitrate + NADP+ <=> 2-Oxoglutarate + CO2 + NADPH + H+ (R00267, EC 1.1.1.42). Catalysed by isocitrate dehydrogenase: FH779_01135.
